AMP biosynthesis via de novo pathway in Eubacterium callanderi

Class: Purine metabolism. Proteins placed by automatic annotation (unreviewed entries).

Sub-pathway: AMP from IMP
Step 1 of 2: adenylosuccinate synthase (EC 6.3.4.4). Genes: purA (ELI_3887, E3GGM6)
  IMP + L-aspartate + GTP = N(6)-(1,2-dicarboxyethyl)-AMP + GDP + phosphate + 2 H(+) [RHEA:15753]
Step 2 of 2: adenylosuccinate lyase (EC 4.3.2.2). Genes: ELI_1219 (E3GKW5)
  (2S)-2-[5-amino-1-(5-phospho-beta-D-ribosyl)imidazole-4-carboxamido]succinate = 5-amino-1-(5-phospho-beta-D-ribosyl)imidazole-4-carboxamide + fumarate [RHEA:23920]
  N(6)-(1,2-dicarboxyethyl)-AMP = fumarate + AMP [RHEA:16853]
